Ubiquinone and other terpenoid-quinone biosynthesis in Candidatus Methylopumilus turicensis
Subsystem of KBase model GCF_000953015.1, a genome-scale metabolic model of Candidatus Methylopumilus turicensis. It holds 14 reactions and 9 genes.
The model file names no subsystems; reactions are grouped by the subsystem or pathway that their identifiers have in BiGG, VMH, KEGG or MetaCyc, so a group may be only a fragment of its pathway.

- 2-Oxoglutarate + L-Tyrosine <=> L-Glutamate + p-hydroxyphenylpyruvate in the cytosol. L-Tyrosine:2-oxoglutarate aminotransferase (EC 2.6.1.1, 2.6.1.5, 2.6.1.57), encoded by (BN1209_RS04600 and BN1209_RS02850) or (BN1209_RS00990 and BN1209_RS03755).
- Chorismate => Pyruvate + 4-Hydroxybenzoate in the cytosol. chorismate pyruvate-lyase (4-hydroxybenzoate-forming) (EC 4.1.3.40), encoded by BN1209_RS00180.
- 4-Hydroxybenzoate + Solanesyl diphosphate <=> PPi + H+ + Nonaprenyl-4-hydroxybenzoate in the cytosol. solanesyl-diphosphate:4-hydroxybenzoate nonaprenyltransferase (EC 2.5.1.39), encoded by BN1209_RS00185.
- 4-Hydroxybenzoate + Farnesylfarnesylgeraniol => PPi + H+ + 3-Octaprenyl-4-hydroxybenzoate in the cytosol. all-trans-octaprenyl-diphosphate:4-hydroxybenzoate 3-octaprenyltransferase (EC 2.5.1.-, 2.5.1.39), encoded by BN1209_RS00185.
- H+ + 3-Octaprenyl-4-hydroxybenzoate => CO2 + 2-Octaprenylphenol in the cytosol. 3-octaprenyl-4-hydroxybenzoate carboxy-lyase (EC 4.1.1.-), no gene assigned.
- NADPH + O2 + H+ + 2-Octaprenylphenol => H2O + NADP + 2-Octaprenyl-6-hydroxyphenol in the cytosol. rxn03394 (EC 1.14.13.-), encoded by BN1209_RS06695.
- S-Adenosyl-L-methionine + 2-Octaprenyl-6-hydroxyphenol <=> S-Adenosyl-homocysteine + H+ + 2-Octaprenyl-6-methoxyphenol in the cytosol. S-adenosyl-L-methionine:3-(all-trans-octaprenyl)benzene-1,2-diol 2-O-methyltransferase (EC 2.1.1.222), encoded by BN1209_RS04205.
- S-Adenosyl-L-methionine + 2-Octaprenyl-3-methyl-5-hydroxy-6-methoxy-1,4-benzoquinone <=> S-Adenosyl-homocysteine + H+ + Ubiquinone-8 in the cytosol. 3-demethylubiquinone-9 3-o-methyltransferase (EC 2.1.1.64), encoded by BN1209_RS04205.
- S-Adenosyl-L-methionine + 2-Octaprenyl-6-methoxy-1,4-benzoquinone => S-Adenosyl-homocysteine + H+ + 2-Octaprenyl-3-methyl-6-methoxy-1,4-benzoquinone in the cytosol. rxn03397_c0 (EC 2.1.1.201), no gene assigned.
- NADPH + O2 + H+ + 2-Octaprenyl-3-methyl-6-methoxy-1,4-benzoquinone => H2O + NADP + 2-Octaprenyl-3-methyl-5-hydroxy-6-methoxy-1,4-benzoquinone in the cytosol. 2-Octaprenyl-3-methyl-6-methoxy-1,4-benzoquinone ,NADPH2:oxygen oxidoreductase (EC 1.14.13.-), encoded by BN1209_RS02190.
- SHCHC => H2O + Succinylbenzoate in the cytosol. (1R,6R)-6-hydroxy-2-succinylcyclohexa-2,4-diene-1-carboxylate hydrolyase (2-succinylbenzoate-forming) (EC 4.2.1.113), no gene assigned.
- ATP + CoA + Succinylbenzoate => PPi + AMP + H+ + Succinylbenzoyl-CoA in the cytosol. O-Succinylbenzoate:CoA ligase (AMP-forming) (EC 6.2.1.26), no gene assigned.
- Succinylbenzoyl-CoA => CoA + 1-4-Dihydroxy-2-naphthoate in the cytosol. O-Succinylbenzoyl-CoA 1,4-dihydroxy-2-naphthoate-lyase (EC 4.1.3.36), no gene assigned.
- Chorismate => Isochorismate in the cytosol. Chorismate hydroxymutase (EC 5.4.4.2, 5.4.99.6), no gene assigned.

Genes: BN1209_RS04205, BN1209_RS00185, BN1209_RS04600, BN1209_RS02850, BN1209_RS00990, BN1209_RS03755, BN1209_RS00180, BN1209_RS02190, BN1209_RS06695